# Phenylalanine, tyrosine and tryptophan biosynthesis - Clostridium botulinum B1 Okra
KEGG pathway cbb00400
Organism: Clostridium botulinum B1 Okra (Prokaryotes > Bacteria > Clostridia > Clostridium)
The steps and any description are KEGG's general ones. This genome's genes are matched to them by orthology.
Class: Metabolism > Amino acid metabolism

Shikimate pathway, phosphoenolpyruvate + erythrose-4P => chorismate (module M00022, partly present)
Step 1: Phosphoenolpyruvate + D-Erythrose 4-phosphate => 2-Dehydro-3-deoxy-D-arabino-heptonate 7-phosphate. Phosphoenolpyruvate + D-Erythrose 4-phosphate + H2O <=> 2-Dehydro-3-deoxy-D-arabino-heptonate 7-phosphate + Orthophosphate (R01826, EC 2.5.1.54). Catalysed by 3-deoxy-7-phosphoheptulonate synthase: aroF (CLD_3078).
Step 2: 2-Dehydro-3-deoxy-D-arabino-heptonate 7-phosphate => 3-Dehydroquinate. 2-Dehydro-3-deoxy-D-arabino-heptonate 7-phosphate <=> 3-Dehydroquinate + Orthophosphate (R03083, EC 4.2.3.4). Catalysed by 3-dehydroquinate synthase: CLD_2491, aroB (CLD_3080).
Step 3: 3-Dehydroquinate <=> 3-Dehydroshikimate. 3-Dehydroquinate <=> 3-Dehydroshikimate + H2O (R03084, EC 4.2.1.10). Catalysed by 3-dehydroquinate dehydratase II: aroQ (CLD_2739).
Step 4: 3-Dehydroshikimate <=> Shikimate. Reaction R02413. No gene is listed for this step.
Step 5: Shikimate => Shikimate 3-phosphate. ATP + Shikimate <=> ADP + Shikimate 3-phosphate (R02412, EC 2.7.1.71). Catalysed by shikimate kinase: aroK (CLD_2738).
Step 6: Shikimate 3-phosphate <=> 5-O-(1-Carboxyvinyl)-3-phosphoshikimate. Phosphoenolpyruvate + Shikimate 3-phosphate <=> Orthophosphate + 5-O-(1-Carboxyvinyl)-3-phosphoshikimate (R03460, EC 2.5.1.19). Catalysed by 3-phosphoshikimate 1-carboxyvinyltransferase: aroA (CLD_3077).
Step 7: 5-O-(1-Carboxyvinyl)-3-phosphoshikimate => Chorismate. 5-O-(1-Carboxyvinyl)-3-phosphoshikimate <=> Chorismate + Orthophosphate (R01714, EC 4.2.3.5). Catalysed by chorismate synthase: aroC (CLD_1530).

Further reactions
* Chorismate <=> Prephenate (R01715, EC 5.4.99.5). Catalysed by chorismate mutase: aroH (CLD_2831); chorismate mutase: CLD_1535.
* Phenylpyruvate <=> L-Phenylalanine. L-Phenylalanine + 2-Oxoglutarate <=> Phenylpyruvate + L-Glutamate (R00694, EC 2.6.1.1, 2.6.1.9). Catalysed by aspartate aminotransferase: aspB (CLD_2242), aspB (CLD_2836); histidinol-phosphate aminotransferase: hisC (CLD_2981); aspartate aminotransferase: CLD_3552.
* 3-(4-Hydroxyphenyl)pyruvate <=> L-Tyrosine. L-Tyrosine + 2-Oxoglutarate <=> 3-(4-Hydroxyphenyl)pyruvate + L-Glutamate (R00734, EC 2.6.1.1, 2.6.1.9). Catalysed by aspartate aminotransferase: aspB; histidinol-phosphate aminotransferase: hisC; aspartate aminotransferase: CLD_3552.
